Ribosome 30S subunit in Thalassolituus oleivorans MIL-1

Genome GCF_000355675.1 (Gammaproteobacteria); 21 of 21 orthologous groups present.

- RpsA, Ribosomal protein S1 (COG0539): TOL_RS11015 (WP_025265191.1, 560 aa)
- RpsB, Ribosomal protein S2 (COG0052): TOL_RS11805 (WP_015487566.1, 248 aa)
- RpsC, Ribosomal protein S3 (COG0092): TOL_RS16630 (WP_015488537.1, 229 aa)
- RpsD, Ribosomal protein S4 or related protein (COG0522): TOL_RS16545 (WP_015488519.1, 206 aa)
- RpsE, Ribosomal protein S5 (COG0098): TOL_RS16575 (WP_015488526.1, 174 aa)
- RpsF, Ribosomal protein S6 (COG0360): TOL_RS16155 (WP_015488438.1, 145 aa)
- RpsG, Ribosomal protein S7 (COG0049): TOL_RS16680 (WP_025266469.1, 156 aa)
- RpsH, Ribosomal protein S8 (COG0096): TOL_RS16590 (WP_015488529.1, 130 aa)
- RpsI, Ribosomal protein S9 (COG0103): TOL_RS01940 (WP_015485583.1, 130 aa)
- RpsJ, Ribosomal protein S10 (COG0051): TOL_RS16665 (WP_015488544.1, 103 aa)
- RpsK, Ribosomal protein S11 (COG0100): TOL_RS16550 (WP_015488520.1, 129 aa)
- RpsL, Ribosomal protein S12 (COG0048): TOL_RS16685 (WP_015488548.1, 124 aa)
- RpsM, Ribosomal protein S13 (COG0099): TOL_RS16555 (WP_015488521.1, 118 aa)
- RpsN, Ribosomal protein S14 (COG0199): TOL_RS16595 (WP_015488530.1, 101 aa)
- RpsO, Ribosomal protein S15P/S13E (COG0184): TOL_RS13095 (WP_015487826.1, 89 aa)
- RpsP, Ribosomal protein S16 (COG0228): TOL_RS12685 (WP_015487742.1, 83 aa)
- RpsQ, Ribosomal protein S17 (COG0186): TOL_RS16615 (WP_015488534.1, 88 aa)
- RpsR, Ribosomal protein S18 (COG0238): TOL_RS16150 (WP_015488437.1, 76 aa)
- RpsS, Ribosomal protein S19 (COG0185): TOL_RS16640 (WP_015488539.1, 91 aa)
- RpsT, Ribosomal protein S20 (COG0268): TOL_RS13895 (WP_015487988.1, 88 aa)
- RpsU, Ribosomal protein S21 (COG0828): TOL_RS02825 (WP_015485757.1, 71 aa)
